A KEGG organism pathway
Organism: Faecalibacterium taiwanense (Prokaryotes > Bacteria > Clostridia > Faecalibacterium)
Projected from a reference pathway through KEGG orthologs, so not all of it need apply to this organism.
Only part of this genome's gene assignments is listed here.

Reaction sequence 1 (genes listed for only part of it)
(1) D-Glucose 1-phosphate => UDP-glucose. UTP + D-Glucose 1-phosphate <=> Diphosphate + UDP-glucose (R00289, EC 2.7.7.9). Catalysed by UTP--glucose-1-phosphate uridylyltransferase: PXT33_009265.
(2) UDP-glucose => Amylose. Reaction R00292.
(3) From the substrate of step 1: D-Glucose 1-phosphate => ADP-glucose. ATP + D-Glucose 1-phosphate <=> Diphosphate + ADP-glucose (R00948, EC 2.7.7.27). Catalysed by glucose-1-phosphate adenylyltransferase: PXT33_014305.
(4) ADP-glucose => Amylose. Reaction R02421.
(5) Amylose <=> Starch (R02110, EC 2.4.1.18). Catalysed by 1,4-alpha-glucan branching enzyme: glgB (PXT33_011100), glgB (PXT33_014310).

Further reactions
* Starch => D-Glucose 1-phosphate. Starch + Orthophosphate <=> Amylose + D-Glucose 1-phosphate (R02111, EC 2.4.1.1). Catalysed by 4-alpha-glucanotransferase: malQ (PXT33_000285), malQ (PXT33_009315); pullulanase: pulA (PXT33_001750).
* alpha,alpha-Trehalose => alpha,alpha'-Trehalose 6-phosphate. alpha,alpha-Trehalose + Protein N(pi)-phospho-L-histidine <=> alpha,alpha'-Trehalose 6-phosphate + Protein histidine (R02780, EC 2.7.1.201). Catalysed by sugar PTS system EIIA component: PXT33_012035.
* 6-Phospho-beta-D-glucosyl-(1,4)-D-glucose => D-Glucose 6-phosphate + D-Glucose. 6-Phospho-beta-D-glucosyl-(1,4)-D-glucose + H2O <=> D-Glucose + D-Glucose 6-phosphate (R00839, EC 3.2.1.86). Catalysed by 6-phospho-beta-glucosidase: PXT33_001435.
* Maltose => D-Glucose. Maltose + H2O <=> 2 D-Glucose (R00028, EC 3.2.1.20). Catalysed by alpha-glucosidase: PXT33_007485.
* Maltose => Maltose 6'-phosphate. Protein N(pi)-phospho-L-histidine + Maltose <=> Protein histidine + Maltose 6'-phosphate (R04111, EC 2.7.1.208). Catalysed by sugar PTS system EIIA component: PXT33_012035; maltose/glucose PTS system EIICB component: PXT33_000615, PXT33_001090.
* Maltose => D-Glucose + Amylose. Amylose + n D-Glucose <=> n Maltose (R05196, EC 2.4.1.25). Catalysed by 4-alpha-glucanotransferase: malQ.
* Sucrose => D-Glucose + D-Fructose. Sucrose + H2O <=> D-Fructose + D-Glucose (R00801, EC 3.2.1.20). Catalysed by alpha-glucosidase: PXT33_007485.
* Sucrose => D-Fructose + Amylose. Sucrose + Amylose <=> D-Fructose + Amylose (R01823, EC 2.4.1.4). Catalysed by amylosucrase: PXT33_012570.

Name of this pathway: Starch and sucrose metabolism - Faecalibacterium taiwanense
KEGG pathway ftk00500
Class: Metabolism > Carbohydrate metabolism

Modules complete in this genome
* Glycogen degradation, glycogen => glucose-6P (M00855)
* Glycogen biosynthesis, glucose-1P => glycogen/starch (M00854)
